A KEGG organism pathway
Organism: Parabacteroides merdae (Prokaryotes > Bacteria > Bacteroidota > Parabacteroides)
The steps and any description are KEGG's general ones. This genome's genes are matched to them by orthology.

Reactions:
Phosphatidylcholine => (9Z,12Z,15Z)-Octadecatrienoic acid. Phosphatidylcholine + H2O <=> 1-Acyl-sn-glycero-3-phosphocholine + (9Z,12Z,15Z)-Octadecatrienoic acid (R07859, EC 3.1.1.4). Catalysed by phospholipase A1/A2: INE87_01858.
Phosphatidylcholine => (9Z,12Z,15Z)-Octadecatrienoic acid. Phosphatidylcholine + H2O <=> 2-Acyl-sn-glycero-3-phosphocholine + (9Z,12Z,15Z)-Octadecatrienoic acid (R07860, EC 3.1.1.32). Catalysed by phospholipase A1/A2: INE87_01858.

This pathway is alpha-Linolenic acid metabolism - Parabacteroides merdae.
KEGG pathway pmer00592
Class: Metabolism > Lipid metabolism
